Organism: Aegilops tauschii
Source: MapMan bin assignment (PLAZA 5.0)

Genes assigned to this bin (35):
AET3Gv21055500, AET3Gv21045400, AET7Gv20585300, AET2Gv20278500, AET7Gv20933600, AET1Gv20478800, AET7Gv20770100, AET7Gv20370700, AET1Gv20365600, AET1Gv20703900, AET3Gv20710000, AET3Gv21171800, AET4Gv20531200, AET5Gv20026400, AET3Gv21243400, AET3Gv20788000, AET6Gv20870600, AET6Gv20618000, AET3Gv20827300, AET1Gv20218100, AET3Gv20867500, AET5Gv20864900, AET2Gv20253800, AET7Gv20138200, AET2Gv21238300,
AET1Gv20510700, AET4Gv20711200, AET3Gv20925100, AET5Gv20149000, AET7Gv20742300, AET4Gv20676600, AET4Gv20035700, AET2Gv20833400, AET4Gv20625700, AET1Gv20438300

MapMan bin: Protein homeostasis > ubiquitin-proteasome system > ubiquitin-fold protein conjugation > ubiquitin conjugation (ubiquitylation) > ubiquitin-ligase E3 activities > RING-domain E3 ligase activities > RING-HC-class E3 ligase
Identifier: 19.2.2.1.4.3.2
Parent bin: Protein homeostasis > ubiquitin-proteasome system > ubiquitin-fold protein conjugation > ubiquitin conjugation (ubiquitylation) > ubiquitin-ligase E3 activities > RING-domain E3 ligase activities
